# Amino acid metabolism > biosynthesis > aspartate family > aspartate-derived amino acids > threonine > threonine synthase

Organism: Galdieria sulphuraria
Source: MapMan bin assignment (Mercator4 X4, Ensembl Plants 39)

Genes assigned to this bin (1):
- Gasu_54140 (threonine synthase)

Identifier: 4.1.2.2.7.1
Parent bin: Amino acid metabolism > biosynthesis > aspartate family > aspartate-derived amino acids > threonine
